FAD biosynthesis in Natrinema longum

Class: Cofactor biosynthesis. Proteins placed by automatic annotation (unreviewed entries).

Sub-pathway: FAD from FMN
Step 1 of 1: FAD synthase (EC 2.7.7.2). Genes: ribL (J0X27_09245, A0A8A2U2R3), ribL (J0X27_17595, A0A8A2U9X3)
  FMN + ATP + H(+) = FAD + diphosphate [RHEA:17237]
